EMBL GEMs Halobacteriovorax marinus SJ: Pyrimidine metabolism
Organism: Halobacteriovorax marinus SJ
5 reactions and 5 genes.
The model file names no subsystems; reactions are grouped by the subsystem or pathway that their identifiers have in BiGG, VMH, KEGG or MetaCyc, so a group may be only a fragment of its pathway.

1. DCMP deaminase, EC 3.5.4.12
   DCMP + H+ + H2O <=> DUMP + Ammonium  (cytosol)
   Genes: WP_044557218.1

2. Pyrimidine-nucleoside phosphorylase (cytosine), EC 2.4.2.2
   Cytosine + Alpha-D-Ribose 1-phosphate => Cytidine + Phosphate  (cytosol)
   Genes: WP_014245271.1

3. ITP:cytidine 5'-phosphotransferase, EC 2.7.1.48
   Cytidine + ITP => CMP + H+ + IDP  (cytosol)
   Genes: WP_014243293.1 or WP_083885921.1

4. Pyruvate kinase(5), EC 2.7.1.40
   H+ + IDP + Phosphoenolpyruvate => ITP + Pyruvate  (cytosol)
   Genes: WP_014245068.1

5. Uridine kinase (ITP:Uridine), EC 2.7.1.48
   ITP + Uridine => H+ + IDP + UMP  (cytosol)
   Genes: WP_014243293.1 or WP_083885921.1

Genes: WP_044557218.1, WP_014243293.1, WP_083885921.1, WP_014245068.1, WP_014245271.1